# Nicotinate and nicotinamide metabolism - Brassica oleracea (wild cabbage)
KEGG pathway boe00760
Organism: Brassica oleracea (wild cabbage) (Eukaryotes > Plants > Eudicots > Mustard family)
Derived from the reference map by orthology, which does not show that the pathway is active here.
Class: Metabolism > Metabolism of cofactors and vitamins

[NAD biosynthesis, aspartate => quinolinate => NAD (module M00115, partly present)]
Step 1: L-Aspartate => Iminoaspartate. L-Aspartate + Oxygen <=> Iminoaspartate + Hydrogen peroxide (R00481, EC 1.4.3.16). Catalysed by L-aspartate oxidase: 106318182.
Step 2: Iminoaspartate => Quinolinate. Quinolinate + 2 H2O + Orthophosphate <=> Iminoaspartate + Glycerone phosphate (R04292, EC 2.5.1.72). Catalysed by quinolinate synthase: 106318656.
Step 3: Quinolinate => Nicotinate D-ribonucleotide. Nicotinate D-ribonucleotide + Diphosphate + CO2 <=> Quinolinate + 5-Phospho-alpha-D-ribose 1-diphosphate (R03348, EC 2.4.2.19). Catalysed by nicotinate-nucleotide pyrophosphorylase (carboxylating): 106327710.
Step 4: Nicotinate D-ribonucleotide <=> Deamino-NAD+. ATP + Nicotinate D-ribonucleotide <=> Diphosphate + Deamino-NAD+ (R03005, EC 2.7.7.1, 2.7.7.18). Catalysed by nicotinamide mononucleotide adenylyltransferase: 106316200, 106331922.
Step 5: Deamino-NAD+ => NAD+. Reaction R00189 or R00257. No gene is listed for this step.

[Further reactions]
* Nicotinate D-ribonucleotide => Nicotinate D-ribonucleoside. Nicotinate D-ribonucleotide + H2O <=> Nicotinate D-ribonucleoside + Orthophosphate (R03346, EC 3.1.3.5, 3.1.3.-). Catalysed by 5'/3'-nucleotidase: 106298281, 106298365, 106300938, 106309601, 106327371; pyrimidine and pyridine-specific 5'-nucleotidase: 106312813.
* Nicotinate D-ribonucleoside => Nicotinate. Nicotinate D-ribonucleoside + H2O <=> Nicotinate + D-Ribose (R10046, EC 3.2.2.3). Catalysed by uridine nucleosidase: 106309879, 106331411, 106339359.
* Deamino-NAD+ => Nicotinate D-ribonucleotide. Deamino-NAD+ + H2O <=> AMP + Nicotinate D-ribonucleotide (R03004, EC 3.6.1.22, 3.6.1.9). Catalysed by ectonucleotide pyrophosphatase/phosphodiesterase family member 1/3: 106304976, 106316919, 106331992; NAD+ diphosphatase: 106327728, 106328990; ADP-ribose/NAD+ diphosphatase: 106303839, 106306519, 106317873, 106326976.
* Nicotinamide => Nicotinate. Nicotinamide + H2O <=> Nicotinate + Ammonia (R01268, EC 3.5.1.19). Catalysed by nicotinamidase: 106310459.
* NAD+ => Nicotinamide D-ribonucleotide. NAD+ + H2O <=> AMP + Nicotinamide D-ribonucleotide (R00103, EC 3.6.1.22, 3.6.1.9). Catalysed by ectonucleotide pyrophosphatase/phosphodiesterase family member 1/3: 106304976, 106316919, 106331992; NAD+ diphosphatase: 106327728, 106328990; ADP-ribose/NAD+ diphosphatase: 106303839, 106306519, 106317873, 106326976.
* Nicotinamide D-ribonucleotide <=> NAD+. ATP + Nicotinamide D-ribonucleotide <=> Diphosphate + NAD+ (R00137, EC 2.7.7.1, 2.7.7.18). Catalysed by nicotinamide mononucleotide adenylyltransferase: 106316200, 106331922.
* NAD+ => NADP+. ATP + NAD+ <=> ADP + NADP+ (R00104, EC 2.7.1.23). Catalysed by NAD+ kinase: 106294482, 106300080, 106314734, 106324780, 106328870, 106343914.
* NAD+ => Nicotinamide. NAD+ + Histone N6-acetyl-L-lysine + H2O <=> Nicotinamide + Histone-L-lysine + O-Acetyl-ADP-ribose + H+ (R10633, EC 2.3.1.286). Catalysed by NAD-dependent protein deacetylase/lipoamidase sirtuin 4: 106322765; NAD-dependent protein deacetylase sirtuin 6: 106331719.
* NAD+ => Nicotinamide. NAD+ + Protein N6-acetyl-L-lysine + H2O <=> Nicotinamide + Protein lysine + O-Acetyl-ADP-ribose + H+ (R10634, EC 2.3.1.286). Catalysed by NAD-dependent protein deacetylase/lipoamidase sirtuin 4: 106322765; NAD-dependent protein deacetylase sirtuin 6: 106331719.
* Nicotinamide D-ribonucleotide => Nicotinamide-beta-riboside. Nicotinamide D-ribonucleotide + H2O <=> Nicotinamide-beta-riboside + Orthophosphate (R02323, EC 3.1.3.5, 3.1.3.-). Catalysed by 5'/3'-nucleotidase: 106298281, 106298365, 106300938, 106309601, 106327371; pyrimidine and pyridine-specific 5'-nucleotidase: 106312813.
* Nicotinamide-beta-riboside => Nicotinamide. Nicotinamide-beta-riboside + H2O <=> Nicotinamide + D-Ribose (R01273, EC 3.2.2.3). Catalysed by uridine nucleosidase: 106309879, 106331411, 106339359.
